Exchange and demand reactions in Chlorella ohadii
Subsystem of Chlorella Ohadii GEM (fayazsoleymani/c_ohadii_GEM), a genome-scale metabolic model of Chlorella ohadii. It holds 23 reactions.

Boundary reactions, extracellular, leaves the system: H2O; H+; phosphate; ammonium; sulfate; Fe2+; CO2; Mg2+; hn; oxygen.

Boundary reactions, cytoplasm, leaves the system: acetate.

Boundary reactions, extracellular, enters the system: H2O; H+; phosphate; ammonium; sulfate; Fe2+; CO2; Mg2+; hn; oxygen.

Boundary reactions, cytoplasm, enters the system: acetate.

Boundary reactions, 0, both ways: Pool.